A KEGG organism pathway
Organism: Acinetobacter calcoaceticus (Prokaryotes > Bacteria > other Gammaproteobacteria > Acinetobacter)
Projected from a reference pathway through KEGG orthologs, so not all of it need apply to this organism.

[Genes]
  BUM88_04510: poly-beta-1,6 N-acetyl-D-glucosamine synthase [K11936; EC 2.4.1.-]
  BUM88_12285: poly-beta-1,6 N-acetyl-D-glucosamine synthase [K11936; EC 2.4.1.-]
  BUM88_12280: poly-beta-1,6-N-acetyl-D-glucosamine biosynthesis protein PgaD [K11937]
  BUM88_07390: serine acetyltransferase [K00640; EC 2.3.1.30]
  BUM88_07680: serine acetyltransferase [K00640; EC 2.3.1.30]

The pathway described above: Exopolysaccharide biosynthesis - Acinetobacter calcoaceticus
KEGG pathway acal00543
Class: Metabolism > Glycan biosynthesis and metabolism
